Arginine metabolism in Saccharomyces cerevisiae S288C
Subsystem of iIN800 (YeastsModels), a genome-scale metabolic model of Saccharomyces cerevisiae S288C. It holds 20 reactions and 18 genes.

reaction | equation | compartment | EC | gene rule | PMID
Probable amidase | 4-guanidinobutanamide_C5H12N4O => 4-guanidinobutanoate_C5H11N3O2 + NH3_H3N | cytosol | 3.5.1.4 | AMD2 [YDR242W] | -
L-asparaginase 2 | L-asparagine_C4H8N2O3 => L-aspartate_C4H7NO4 + NH3_H3N | cytosol | 3.5.1.1 | ASP3-2 [YLR157C] | -
Argininosuccinate synthase | ATP_C10H16N5O13P3 + L-aspartate_C4H7NO4 + L-citrulline_C6H13N3O3 <=> AMP_C10H14N5O7P + N-(L-arginino)succinate_C10H18N4O6 + diphosphate_H4O7P2 | cytosol | 6.3.4.5 | ARG1 [YOL058W] | -
Argininosuccinate lyase | N-(L-arginino)succinate_C10H18N4O6 <=> fumarate_C4H4O4 + L-arginine_C6H14N4O2 | cytosol | 4.3.2.1 | ARG4 [YHR018C] | -
Arginase | L-arginine_C6H14N4O2 => L-ornithine_C5H12N2O2 + urea_CH4N2O | cytosol | 3.5.3.1 | CAR1 [YPL111W] | -
Ornithine carbamoyltransferase | carbamoyl phosphate_CH4NO5P + L-ornithine_C5H12N2O2 => L-citrulline_C6H13N3O3 + phosphate_H3O4P | cytosol | 2.1.3.3 | ARG3 [YJL088W] | -
Ornithine aminotransferase | 2-oxoglutarate_C5H6O5 + L-ornithine_C5H12N2O2 => L-glutamate_C5H9NO4 + L-glutamate 5-semialdehyde_C5H9NO3 | cytosol | 2.6.1.13 | CAR2 [YLR438W] | -
Ornithine decarboxylase | L-ornithine_C5H12N2O2 => CO2_CO2 + putrescine_C4H12N2 | cytosol | 4.1.1.17 | SPE1 [YKL184W] | -
Carbamoyl-phosphate synthase arginine-specific large chain | 2 ATP_C10H16N5O13P3 + CO2_CO2 + L-glutamine_C5H10N2O3 => 2 ADP_C10H15N5O10P2 + carbamoyl phosphate_CH4NO5P + L-glutamate_C5H9NO4 + phosphate_H3O4P | cytosol | 6.3.5.5 | CPA2 [YJR109C] | -
S-adenosylmethionine decarboxylase proenzyme | S-adenosyl-L-methionine_C15H22N6O5S <=> CO2_CO2 + S-adenosylmethioninamine_C14H23N6O3S | cytosol | 4.1.1.50 | SPE2 [YOL052C] | -
Glutamine-dependent carbamoyl-phosphate synthase | 2 ATP_C10H16N5O13P3 + CO2_CO2 + L-glutamine_C5H10N2O3 => 2 ADP_C10H15N5O10P2 + carbamoyl phosphate_CH4NO5P + L-glutamate_C5H9NO4 + phosphate_H3O4P | cytosol | 6.3.5.5 | URA2 [YJL130C] | -
Spermine synthase | S-adenosylmethioninamine_C14H23N6O3S + spermidine_C7H19N3 => 5'-S-methyl-5'-thioadenosine_C11H15N5O3S + spermine_C10H26N4 | cytosol | 2.5.1.22 | SPE4 [YLR146C] | -
Spermidine synthase | putrescine_C4H12N2 + S-adenosyl-L-methionine_C15H22N6O5S => 5'-S-methyl-5'-thioadenosine_C11H15N5O3S + spermidine_C7H19N3 | cytosol | 2.5.1.16 | SPE3 [YPR069C] | -
Deoxyhypusine synthase | spermidine_C7H19N3 [cytosol] + ubiquinone-9_C54H82O4 [mitochondrion] => trimethylenediamine_C3H10N2 [cytosol] + ubiquinol [mitochondrion] | several | 2.5.1.46 | DYS1 [YHR068W] | -
Amino-acid acetyltransferase | acetyl-CoA_C23H38N7O17P3S + glutamate_C5H9NO4 => coenzyme A_C21H36N7O16P3S + N-acetyl-L-glutamate_C7H11NO5 | mitochondrion | 2.3.1.1 | ARG7 [YMR062C] | -
Acetylglutamate kinase | ATP_C10H16N5O13P3 + N-acetyl-L-glutamate_C7H11NO5 => ADP_C10H15N5O10P2 + N-acetyl-L-gamma-glutamyl phosphate_C7H12NO8P | mitochondrion | 2.7.2.8 | ARG56 [YER069W] | -
N-acetyl-gamma-glutamyl-phosphate reductase | N-acetyl-L-gamma-glutamyl phosphate_C7H12NO8P + NADPH_C21H30N7O17P3 => N-acetyl-L-glutamate 5-semialdehyde_C7H11NO4 + NADP(+)_C21H28N7O17P3 + phosphate_H3O4P | mitochondrion | 1.2.1.38 | ARG56 [YER069W] | -
Acetylornithine aminotransferase, mitochondrial | glutamate_C5H9NO4 + N-acetyl-L-glutamate 5-semialdehyde_C7H11NO4 => 2-oxoglutarate_C5H6O5 + N2-acetyl-L-ornithine_C7H14N2O3 | mitochondrion | 2.6.1.11 | ARG8 [YOL140W] | -
Glutamate N-acetyltransferase | glutamate_C5H9NO4 + N2-acetyl-L-ornithine_C7H14N2O3 => L-ornithine_C5H12N2O2 + N-acetyl-L-glutamate_C7H11NO5 | mitochondrion | 2.3.1.35 | ARG7 [YMR062C] | -
Probable glutamyl-tRNA(Gln) amidotransferase subunit A, mitochondrial | 4-guanidinobutanamide_C5H12N4O => 4-guanidinobutanoate_C5H11N3O2 + NH3_H3N | cytosol | 6.3.5.- | HER2 [YMR293C] | -